Organism: Glycine max
Source: MapMan bin assignment (MapMan store resource 533)

Genes assigned to this bin (2):
- LOC100784116 (DNA polymerase epsilon subunit B)
- glyma.09g169100

MapMan bin: Cell division > DNA replication > elongation > DNA polymerase epsilon complex > non-catalytic component Dpb2
Identifier: 13.1.3.3.2
Parent bin: Cell division > DNA replication > elongation > DNA polymerase epsilon complex
